One subsystem of 16bestgem Fistulifera solaris, a genome-scale metabolic model of Fistulifera solaris: 3 reactions and 20 genes.

1. chorismate mutase
   chorismate <=> prephenate  (cytosol)
   Genes: FisN_30Hh053 and FisN_30Lh053

2. arogenate/prephenate dehydratase
   H+ + prephenate <=> 3-phenyl-2-oxopropanoate + H2O + CO2  (cytosol)
   Genes: (FisN_5Hh467 and FisN_5Lh467) or (FisN_6Lh136 and FisN_6Hh136) or (FisN_1Hh549 and FisN_1Lh549) or (FisN_22Hh121 and FisN_22Lh121)

3. aspartate aminotransferase, mitochondrial
   L-phenylalanine + 2-oxoglutarate <=> 3-phenyl-2-oxopropanoate + L-glutamate  (cytosol)
   Genes: (FisN_22Hh121 and FisN_22Lh121) or (FisN_6Lh204 and FisN_6Hh204) or (FisN_24Hh010 and FisN_24Lh010) or (FisN_23Hh166 and FisN_23Lh166) or (FisN_33Lh038 and FisN_33Hh038) or (FisN_21Lh146 and FisN_21Hh146) or (FisN_1Hh549 and FisN_6Lh136 and FisN_1Lh549 and FisN_6Hh136) or (FisN_23Hh166 and FisN_21Hh146 and FisN_21Lh146 and FisN_23Lh166)

Genes: FisN_30Hh053, FisN_30Lh053, FisN_5Hh467, FisN_5Lh467, FisN_6Lh136, FisN_6Hh136, FisN_1Hh549, FisN_1Lh549, FisN_22Hh121, FisN_22Lh121, FisN_6Lh204, FisN_6Hh204, FisN_24Hh010, FisN_24Lh010, FisN_23Hh166, FisN_23Lh166, FisN_33Lh038, FisN_33Hh038, FisN_21Lh146, FisN_21Hh146

Subsystem: L-phenylalanine biosynthesis I